Selenocysteinyl-tRNA(Sec) biosynthesis in Stachybotrys elegans

Class: Aminoacyl-tRNA biosynthesis. Proteins placed by automatic annotation (unreviewed entries).

Other members. Genes: B0I35DRAFT_452823 (A0A8K0SQ10), B0I35DRAFT_252645 (A0A8K0SSD4)
